MapMan bin: Phytohormone action > signalling peptides > CRP (cysteine-rich-peptide) category > EPF/EPFL-peptide activity > ERF-peptide receptor (ER)
Species: Quercus lobata
Database: MapMan bin assignment (PLAZA 5.0)
Identifier: 11.10.2.3.2
Parent bin: Phytohormone action > signalling peptides > CRP (cysteine-rich-peptide) category > EPF/EPFL-peptide activity

Genes assigned to this bin (2):
- LOC115971358 (LRR receptor-like serine/threonine-protein kinase ERL1)
- LOC115974775 (Leucine-rich receptor-like protein kinase family protein)
